A KEGG organism pathway
Organism: Bacillus atrophaeus (Prokaryotes > Bacteria > Bacilli > Bacillus)
Derived from the reference map by orthology, which does not show that the pathway is active here.

Reaction sequence 1
(1) Sulfur-carrier protein => Adenylyl-[sulfur-carrier protein]. Sulfur-carrier protein + ATP <=> Adenylyl-[sulfur-carrier protein] + Diphosphate (R07459, EC 2.7.7.73). Catalysed by sulfur carrier protein ThiS adenylyltransferase: BATR1942_03495.
(2) Adenylyl-[sulfur-carrier protein] => Thiocarboxy-[sulfur-carrier protein]. [Enzyme]-S-sulfanylcysteine + Adenylyl-[sulfur-carrier protein] + Reduced acceptor <=> AMP + Thiocarboxy-[sulfur-carrier protein] + [Enzyme]-cysteine + Acceptor (R07461, EC 2.8.1.4). Catalysed by tRNA uracil 4-sulfurtransferase: BATR1942_12525.
(3) New starting compound: Glycine => Iminoglycine. Glycine + Oxygen <=> Iminoglycine + Hydrogen peroxide (R07463, EC 1.4.3.19). Catalysed by glycine oxidase: BATR1942_03480.
(4) 1-Deoxy-D-xylulose 5-phosphate + Iminoglycine + Thiocarboxy-[sulfur-carrier protein] => 2-[(2R,5Z)-2-Carboxy-4-methylthiazol-5(2H)-ylidene]ethyl phosphate. 1-Deoxy-D-xylulose 5-phosphate + Iminoglycine + Thiocarboxy-[sulfur-carrier protein] <=> 2-[(2R,5Z)-2-Carboxy-4-methylthiazol-5(2H)-ylidene]ethyl phosphate + Sulfur-carrier protein + 2 H2O (R10247, EC 2.8.1.10). Catalysed by thiazole synthase: thiG (BATR1942_03490).
(5) 2-[(2R,5Z)-2-Carboxy-4-methylthiazol-5(2H)-ylidene]ethyl phosphate <=> 2-(2-Carboxy-4-methylthiazol-5-yl)ethyl phosphate (R09977, EC 5.3.99.10). Catalysed by thiazole tautomerase (transcriptional regulator TenI): BATR1942_03475.
(6) New starting compound: Aminoimidazole ribotide => 4-Amino-2-methyl-5-(phosphooxymethyl)pyrimidine. Aminoimidazole ribotide + S-Adenosyl-L-methionine <=> 4-Amino-2-methyl-5-(phosphooxymethyl)pyrimidine + 5'-Deoxyadenosine + L-Methionine + Formate + CO (R03472, EC 4.1.99.17). Catalysed by phosphomethylpyrimidine synthase: BATR1942_01990.
(7) 4-Amino-2-methyl-5-(phosphooxymethyl)pyrimidine => 4-Amino-5-hydroxymethyl-2-methylpyrimidine diphosphate. ATP + 4-Amino-2-methyl-5-(phosphooxymethyl)pyrimidine <=> ADP + 4-Amino-5-hydroxymethyl-2-methylpyrimidine diphosphate (R04509, EC 2.7.4.7). Catalysed by hydroxymethylpyrimidine/phosphomethylpyrimidine kinase: BATR1942_03500.
(8) 4-Amino-5-hydroxymethyl-2-methylpyrimidine diphosphate + 2-(2-Carboxy-4-methylthiazol-5-yl)ethyl phosphate => Thiamin monophosphate. 4-Amino-5-hydroxymethyl-2-methylpyrimidine diphosphate + 2-(2-Carboxy-4-methylthiazol-5-yl)ethyl phosphate <=> Thiamin monophosphate + Diphosphate + CO2 (R10712, EC 2.5.1.3). Catalysed by thiamine-phosphate pyrophosphorylase: thiE (BATR1942_17065).
(9) Thiamin monophosphate => Thiamin diphosphate. ATP + Thiamin monophosphate <=> ADP + Thiamin diphosphate (R00617, EC 2.7.4.16). Catalysed by thiamine-monophosphate kinase: BATR1942_00470.

Reaction sequence 2
(1) 5-(2-Hydroxyethyl)-4-methylthiazole => 4-Methyl-5-(2-phosphooxyethyl)thiazole. ATP + 5-(2-Hydroxyethyl)-4-methylthiazole <=> ADP + 4-Methyl-5-(2-phosphooxyethyl)thiazole (R04448, EC 2.7.1.50). Catalysed by hydroxyethylthiazole kinase: BATR1942_17070.
(2) New starting compound: 4-Amino-5-hydroxymethyl-2-methylpyrimidine => 4-Amino-2-methyl-5-(phosphooxymethyl)pyrimidine. ATP + 4-Amino-5-hydroxymethyl-2-methylpyrimidine <=> ADP + 4-Amino-2-methyl-5-(phosphooxymethyl)pyrimidine (R03471, EC 2.7.1.49). Catalysed by hydroxymethylpyrimidine/phosphomethylpyrimidine kinase: BATR1942_03500.
(3) 4-Amino-2-methyl-5-(phosphooxymethyl)pyrimidine => 4-Amino-5-hydroxymethyl-2-methylpyrimidine diphosphate. Reaction R04509 (BATR1942_03500), as in step 7 of reaction sequence 1.
(4) 4-Amino-5-hydroxymethyl-2-methylpyrimidine diphosphate + 4-Methyl-5-(2-phosphooxyethyl)thiazole => Thiamin monophosphate. 4-Amino-5-hydroxymethyl-2-methylpyrimidine diphosphate + 4-Methyl-5-(2-phosphooxyethyl)thiazole <=> Diphosphate + Thiamin monophosphate (R03223, EC 2.5.1.3). Catalysed by thiamine-phosphate pyrophosphorylase: thiE.

Further reactions
- Thiamin monophosphate => Thiamine. Thiamin monophosphate + H2O <=> Thiamine + Orthophosphate (R02135, EC 3.1.3.1, 3.1.3.100). Catalysed by alkaline phosphatase: BATR1942_00395, BATR1942_02305; ribosome biogenesis GTPase / thiamine phosphate phosphatase: BATR1942_05685.
- Thiamine => Thiamin diphosphate. ATP + Thiamine <=> AMP + Thiamin diphosphate (R00619, EC 2.7.6.2). Catalysed by thiamine pyrophosphokinase: BATR1942_05695.
- Thiamin diphosphate => Thiamin monophosphate. Thiamin diphosphate + H2O <=> Thiamin monophosphate + Orthophosphate (R00615, EC 3.6.1.-). Catalysed by ribosome biogenesis GTPase / thiamine phosphate phosphatase: BATR1942_05685.
- Thiamin diphosphate => Thiamin triphosphate. Thiamin diphosphate + ADP <=> Thiamin triphosphate + AMP (R11319, EC 2.7.4.3). Catalysed by adenylate kinase: adk (BATR1942_19295).
- Thiamine => 4-Amino-5-hydroxymethyl-2-methylpyrimidine + 5-(2-Hydroxyethyl)-4-methylthiazole. Thiamine + H2O <=> 4-Amino-5-hydroxymethyl-2-methylpyrimidine + 5-(2-Hydroxyethyl)-4-methylthiazole + H+ (R02133, EC 3.5.99.2). Catalysed by thiaminase (transcriptional activator TenA): BATR1942_03470.
- N-Formyl-4-amino-5-aminomethyl-2-methylpyrimidine => 4-Amino-5-aminomethyl-2-methylpyrimidine. N-Formyl-4-amino-5-aminomethyl-2-methylpyrimidine + H2O <=> 4-Amino-5-aminomethyl-2-methylpyrimidine + Formate (R11313, EC 3.5.1.-). Catalysed by formylaminopyrimidine deformylase: BATR1942_05470.
- 4-Amino-5-aminomethyl-2-methylpyrimidine => 4-Amino-5-hydroxymethyl-2-methylpyrimidine. 4-Amino-5-aminomethyl-2-methylpyrimidine + H2O <=> 4-Amino-5-hydroxymethyl-2-methylpyrimidine + Ammonia (R09993, EC 3.5.99.2). Catalysed by thiaminase (transcriptional activator TenA): BATR1942_03470.
- D-Glyceraldehyde 3-phosphate + Pyruvate => 1-Deoxy-D-xylulose 5-phosphate. Pyruvate + D-Glyceraldehyde 3-phosphate <=> 1-Deoxy-D-xylulose 5-phosphate + CO2 (R05636, EC 2.2.1.7). Catalysed by 1-deoxy-D-xylulose-5-phosphate synthase: BATR1942_10445.
- [Enzyme]-cysteine + L-Cysteine => [Enzyme]-S-sulfanylcysteine. [Enzyme]-cysteine + L-Cysteine <=> [Enzyme]-S-sulfanylcysteine + L-Alanine (R07460, EC 2.8.1.7). Catalysed by cysteine desulfurase: BATR1942_11480, BATR1942_11705, BATR1942_12530.

This pathway is Thiamine metabolism - Bacillus atrophaeus.
KEGG pathway bae00730
Class: Metabolism > Metabolism of cofactors and vitamins

Modules complete in this genome
- Thiamine salvage pathway, HMP/HET => TMP (M00899)
- Thiamine biosynthesis, prokaryotes, AIR (+ DXP/glycine) => TMP/TPP (M00895)
